# Inositol phosphate metabolism - Acinetobacter defluvii
KEGG pathway adv00562
Organism: Acinetobacter defluvii (Prokaryotes > Bacteria > other Gammaproteobacteria > Acinetobacter)
Projected from a reference pathway through KEGG orthologs, so not all of it need apply to this organism.
Class: Metabolism > Carbohydrate metabolism

Reactions
1D-myo-Inositol 3-phosphate => myo-Inositol. 1D-myo-Inositol 3-phosphate + H2O <=> myo-Inositol + Orthophosphate (R01187, EC 3.1.3.25). Catalysed by myo-inositol-1(or 4)-monophosphatase: DJ533_04780.
1-Phosphatidyl-D-myo-inositol => Inositol 1-phosphate. 1-Phosphatidyl-D-myo-inositol + H2O <=> Inositol 1-phosphate + 1,2-Diacyl-sn-glycerol (R03332, EC 3.1.4.3). Catalysed by phospholipase C: DJ533_18200.
Inositol 1-phosphate => myo-Inositol. Inositol 1-phosphate + H2O <=> myo-Inositol + Orthophosphate (R01185, EC 3.1.3.25). Catalysed by myo-inositol-1(or 4)-monophosphatase: DJ533_04780.
3-Oxopropanoate => Acetyl-CoA. 3-Oxopropanoate + CoA + NAD+ <=> Acetyl-CoA + CO2 + NADH + H+ (R00705, EC 1.2.1.18, 1.2.1.27). Catalysed by malonate-semialdehyde dehydrogenase (acetylating) / methylmalonate-semialdehyde dehydrogenase: DJ533_09265.
3-Oxopropanoate => Acetyl-CoA. 3-Oxopropanoate + CoA + NADP+ <=> Acetyl-CoA + CO2 + NADPH + H+ (R00706, EC 1.2.1.18). Catalysed by malonate-semialdehyde dehydrogenase (acetylating) / methylmalonate-semialdehyde dehydrogenase: DJ533_09265.
Glycerone phosphate => D-Glyceraldehyde 3-phosphate. D-Glyceraldehyde 3-phosphate <=> Glycerone phosphate (R01015, EC 5.3.1.1). Catalysed by triosephosphate isomerase (TIM): DJ533_17420.
myo-Inositol 4-phosphate => myo-Inositol. myo-Inositol 4-phosphate + H2O <=> myo-Inositol + Orthophosphate (R01186, EC 3.1.3.25). Catalysed by myo-inositol-1(or 4)-monophosphatase: DJ533_04780.
